MapMan bin: Protein modification > phosphorylation > protein serine/threonine phosphatase superfamily > PPM/PP2C Mn/Mg-dependent phosphatase families > clade A phosphatase
Species: Beta vulgaris subsp. vulgaris
Database: MapMan bin assignment (MapMan store resource 534)
Identifier: 18.4.25.2.1
Parent bin: Protein modification > phosphorylation > protein serine/threonine phosphatase superfamily > PPM/PP2C Mn/Mg-dependent phosphatase families

Genes assigned to this bin (6):
- bv3_052290_rcph
- bv8_199360_xjkq
- bv7_173230_chqm
- bv2_025410_kjqj
- bv6_151180_zjui
- bv8_197440_jnqo
